mRNA surveillance pathway - Colobus angolensis palliatus (Angola colobus)
KEGG pathway cang03015
Organism: Colobus angolensis palliatus (Angola colobus) (Eukaryotes > Animals > Mammals > Primates)
Projected from a reference pathway through KEGG orthologs, so not all of it need apply to this organism.
Class: Genetic Information Processing > Translation

Interactions and regulation (reference wiring, genes placed by orthology)
NCBP1 binds NCBP2 and UPF1.
NUDT21 binds CPSF6/CPSF7.
CLP1 binds PCF11.
The complex of FIP1L1 + CPSF3 + CPSF2 + CPSF1 + CPSF4L/CPSF4 binds the complex of WDR33 + WDR82 + PPP1CC/PPP1CA/PPP1CB + SSU72/105505261 [SSU72]/105515561 [SSU72].
NXF1 group (NXF1, NXF3, NXF5, 105500773 [NXF]) binds NXT2/NXT1.
SYMPK binds the complex of CSTF1 + CSTF2T/CSTF2 + CSTF3.
MSI1/MSI2/DAZAP1 binds PABPC1L group (PABPC1L, PABPC1, PABPC4L, PABPC5, PABPC4, PABPC3, 105510131 [PABPC]).
ETF1 binds the complex of UPF1 + UPF2 + UPF3B/UPF3A.
The complex of UPF1 + UPF2 + UPF3B/UPF3A binds GSPT2/105500273 [ERF3].
GSPT2/105500273 [ERF3] binds PABPC1L group.
SMG1 binds PPP2CB group (PPP2CB, PPP2CA, PPP2R1B, PPP2R1A, PPP2R2B, PPP2R2C, PPP2R2D, PPP2R2A, PPP2R3C, PPP2R3B, PPP2R3A, PPP2R5A, PPP2R5B, PPP2R5C, PPP2R5D, PPP2R5E) and SMG7.
SMG1 activates UPF1 by phosphorylation and binding.
SMG7 binds SMG5 and UPF1.
SMG5 binds UPF1.
PPP2CB group binds SMG5 and SMG6.
SMG6 binds UPF1.
HBS1L binds PELO.

Genes
RNMT (105507926): mRNA cap guanine-N7 methyltransferase [K00565; EC 2.1.1.56]
ETF1 (105507022): peptide chain release factor subunit 1 [K03265]
105500273: peptide chain release factor subunit 3 [K03267]
GSPT2 (105500289): peptide chain release factor subunit 3 [K03267]
PPP2R1B (105501007): serine/threonine-protein phosphatase 2A 65 kDa regulatory subunit A beta isoform isoform X1 [K03456]
PPP2R1A (105514683): serine/threonine-protein phosphatase 2A 65 kDa regulatory subunit A alpha isoform [K03456]
PPP2R2B (105504188): serine/threonine-protein phosphatase 2A 55 kDa regulatory subunit B beta isoform isoform X1 [K04354]
PPP2R2C (105507054): protein phosphatase 2, regulatory subunit B, gamma isoform X1 [K04354]
PPP2R2D (105511770): serine/threonine-protein phosphatase 2A 55 kDa regulatory subunit B delta isoform [K04354]
PPP2R2A (105526564): serine/threonine-protein phosphatase 2A 55 kDa regulatory subunit B alpha isoform [K04354]
PPP2CB (105513620): serine/threonine-protein phosphatase 2A catalytic subunit beta isoform [K04382; EC 3.1.3.16]
PPP2CA (105518213): serine/threonine-protein phosphatase 2A catalytic subunit alpha isoform isoform X1 [K04382; EC 3.1.3.16]
SYMPK (105526870): symplekin [K06100]
PPP1CC (105507823): serine/threonine-protein phosphatase PP1-gamma catalytic subunit [K06269; EC 3.1.3.16]
PPP1CA (105512325): LOW QUALITY PROTEIN: serine/threonine-protein phosphatase PP1-alpha catalytic subunit [K06269; EC 3.1.3.16]
PPP1CB (105521930): serine/threonine-protein phosphatase PP1-beta catalytic subunit [K06269; EC 3.1.3.16]
PELO (105509854): protein pelota [K06965]
SMG1 (105517687): serine/threonine-protein kinase SMG1 [K08873; EC 2.7.11.1]
SMG6 (105521762): protein SMG6 [K11124; EC 3.1.-.-]
SMG5 (105502133): protein SMG5 [K11125]
PPP2R3C (105500869): serine/threonine-protein phosphatase 2A regulatory subunit B'' subunit gamma [K11583]
PPP2R3B (105513130): serine/threonine-protein phosphatase 2A regulatory subunit B'' subunit beta [K11583]
PPP2R3A (105523363): serine/threonine-protein phosphatase 2A regulatory subunit B'' subunit alpha isoform X1 [K11583]
PPP2R5A (105509327): LOW QUALITY PROTEIN: serine/threonine-protein phosphatase 2A 56 kDa regulatory subunit alpha isoform [K11584]
PPP2R5B (105512191): serine/threonine-protein phosphatase 2A 56 kDa regulatory subunit beta isoform [K11584]
PPP2R5C (105518448): serine/threonine-protein phosphatase 2A 56 kDa regulatory subunit gamma isoform isoform X1 [K11584]
PPP2R5D (105524923): serine/threonine-protein phosphatase 2A 56 kDa regulatory subunit delta isoform isoform X1 [K11584]
PPP2R5E (105526061): LOW QUALITY PROTEIN: serine/threonine-protein phosphatase 2A 56 kDa regulatory subunit epsilon isoform [K11584]
DDX39B (105513725): spliceosome RNA helicase DDX39B [K12812; EC 5.6.2.7]
ACIN1 (105503775): apoptotic chromatin condensation inducer in the nucleus [K12875]
RBM8A (105518332): RNA-binding protein 8A [K12876]
MAGOH (105500688): protein mago nashi [K12877]
105517234: protein mago nashi [K12877]
MAGOHB (105519504): protein mago nashi [K12877]
ALYREF (105505522): THO complex subunit 4 [K12881]
NCBP1 (105509938): nuclear cap-binding protein subunit 1 [K12882]
NCBP2 (105525512): nuclear cap-binding protein subunit 2 [K12883]
EIF4A3 (105505361): eukaryotic initiation factor 4A-III [K13025; EC 5.6.2.7]
FUS (105505707): RNA-binding protein FUS [K13098]
PNN (105500674): pinin [K13114]
PABPC1L (105502457): polyadenylate-binding protein [K13126]
PABPC1 (105504481): polyadenylate-binding protein [K13126]
PABPC4L (105507201): polyadenylate-binding protein [K13126]
PABPC5 (105508414): polyadenylate-binding protein [K13126]
105510131: polyadenylate-binding protein [K13126]
PABPC4 (105521174): polyadenylate-binding protein [K13126]
PABPC3 (105523701): polyadenylate-binding protein [K13126]
SRRM1 (105514314): serine/arginine repetitive matrix protein 1 [K13171]
RNGTT (105511722): mRNA-capping enzyme isoform X1 [K13917; EC 2.7.7.50, 3.6.1.74]
105500773: LOW QUALITY PROTEIN: nuclear RNA export factor 2-like [K14284]
NXF1 (105512253): nuclear RNA export factor 1 isoform X1 [K14284]
NXF3 (105520588): nuclear RNA export factor 3 isoform X1 [K14284]
NXF5 (105520701): LOW QUALITY PROTEIN: nuclear RNA export factor 5 [K14284]
NXT2 (105518619): NTF2-related export protein 1/2 [K14285]
NXT1 (105527134): NTF2-related export protein 1/2 [K14285]
PYM1 (105500568): partner of Y14 and mago [K14294]
105524121: partner of Y14 and mago [K14294]
CASC3 (105503101): protein CASC3 [K14323]
SAP18 (105518357): histone deacetylase complex subunit SAP18 [K14324]
105520758: RNA-binding protein with serine-rich domain 1 [K14325]
RNPS1 (105526410): RNA-binding protein with serine-rich domain 1 [K14325]
UPF1 (105500356): regulator of nonsense transcripts 1 [K14326; EC 5.6.2.5, 5.6.2.3]
UPF2 (105506216): regulator of nonsense transcripts 2 [K14327]
UPF3B (105516485): regulator of nonsense transcripts 3 [K14328]
UPF3A (105527708): regulator of nonsense transcripts 3 [K14328]
PAPOLG (105511639): poly(A) polymerase gamma [K14376; EC 2.7.7.19]
PAPOLA (105518557): poly(A) polymerase alpha [K14376; EC 2.7.7.19]
PAPOLB (105522449): poly(A) polymerase beta [K14376; EC 2.7.7.19]
PABPN1L (105501877): polyadenylate-binding protein 2 [K14396]
105503768: polyadenylate-binding protein 2 [K14396]
NUDT21 (105525405): cleavage and polyadenylation specificity factor subunit 5 [K14397]
CPSF6 (105502666): cleavage and polyadenylation specificity factor subunit 6/7 [K14398]
CPSF7 (105512298): cleavage and polyadenylation specificity factor subunit 6/7 [K14398]
CLP1 (105527169): polyribonucleotide 5'-hydroxyl-kinase Clp1 isoform X1 [K14399; EC 2.7.1.78]
PCF11 (105509599): pre-mRNA cleavage complex 2 protein Pcf11 [K14400]
CPSF1 (105508971): cleavage and polyadenylation specificity factor subunit 1 [K14401]
CPSF2 (105517036): cleavage and polyadenylation specificity factor subunit 2 [K14402]
CPSF3 (105525378): cleavage and polyadenylation specificity factor subunit 3 [K14403; EC 3.1.27.-]
CPSF4L (105506973): cleavage and polyadenylation specificity factor subunit 4 [K14404]
CPSF4 (105513051): cleavage and polyadenylation specificity factor subunit 4 [K14404]
FIP1L1 (105523772): pre-mRNA 3'-end-processing factor FIP1 [K14405]
CSTF1 (105507977): cleavage stimulation factor subunit 1 [K14406]
CSTF2T (105509524): cleavage stimulation factor subunit 2 [K14407]
CSTF2 (105520694): cleavage stimulation factor subunit 2 [K14407]
CSTF3 (105507740): cleavage stimulation factor subunit 3 [K14408]
SMG7 (105506120): protein SMG7 [K14409]
MSI1 (105516362): RNA-binding protein Musashi [K14411]
MSI2 (105520119): RNA-binding protein Musashi [K14411]
DAZAP1 (105527621): RNA-binding protein Musashi [K14411]
HBS1L (105526189): elongation factor 1 alpha-like protein [K14416]
WDR82 (105523825): COMPASS component SWD2 [K14962]
WDR33 (105511527): polyadenylation factor subunit 2 [K15542]
105505261: LOW QUALITY PROTEIN: putative RNA polymerase II subunit A C-terminal domain phosphatase SSU72-like protein 2 [K15544; EC 3.1.3.16]
105515561: RNA polymerase II subunit A C-terminal domain phosphatase SSU72 [K15544; EC 3.1.3.16]
SSU72 (105522043): RNA polymerase II subunit A C-terminal domain phosphatase SSU72 [K15544; EC 3.1.3.16]
DDX19B (105526240): ATP-dependent RNA helicase DDX19B isoform X1 [K18655; EC 5.6.2.7]
GLE1 (105504161): nucleoporin GLE1 [K18723]
TARDBP (105507350): TAR DNA-binding protein 43 [K23600]
